Pentose and glucuronate interconversion in Isoptericola jiangsuensis

Class: Carbohydrate metabolism. Proteins placed by automatic annotation (unreviewed entries).

Member: glucuronate isomerase (EC 5.3.1.12). Genes: ATJ88_0644 (A0A2A9ESK7)
  D-glucuronate = D-fructuronate [RHEA:13049]
Member: mannonate dehydratase (EC 4.2.1.8). Genes: uxuA (ATJ88_0643, A0A2A9ETB7), uxuA (ATJ88_1707, A0A2A9EVV7)
  D-mannonate = 2-dehydro-3-deoxy-D-gluconate + H2O [RHEA:20097]
